Organism: Trochodendron aralioides
Source: MapMan bin assignment (PLAZA 5.0)

Genes assigned to this bin (2):
- TAR633G2800
- TAR636G2629

MapMan bin: Protein homeostasis > ubiquitin-proteasome system > ubiquitin-fold protein deconjugation > ubiquitin deconjugation > UCH deubiquitinase activities > deubiquitinase (UCH1/2)
Identifier: 19.2.3.1.3.1
Parent bin: Protein homeostasis > ubiquitin-proteasome system > ubiquitin-fold protein deconjugation > ubiquitin deconjugation > UCH deubiquitinase activities
